# Purine metabolism - Mycolicibacterium moriokaense
KEGG pathway mmor00230
Organism: Mycolicibacterium moriokaense (Prokaryotes > Bacteria > Actinomycetota > Mycolicibacterium)
Projected from a reference pathway through KEGG orthologs, so not all of it need apply to this organism.
Class: Metabolism > Nucleotide metabolism

De novo purine biosynthesis, PRPP + glutamine => IMP (module M00048, complete in this genome)
Step 1: 5-Phospho-alpha-D-ribose 1-diphosphate + L-Glutamine => 5-Phosphoribosylamine. 5-Phosphoribosylamine + Diphosphate + L-Glutamate <=> L-Glutamine + 5-Phospho-alpha-D-ribose 1-diphosphate + H2O (R01072, EC 2.4.2.14). Catalysed by amidophosphoribosyltransferase: purF (MMOR_13640).
Step 2: 5-Phosphoribosylamine => 5'-Phosphoribosylglycinamide. ATP + 5-Phosphoribosylamine + Glycine <=> ADP + Orthophosphate + 5'-Phosphoribosylglycinamide (R04144, EC 6.3.4.13). Catalysed by phosphoribosylamine---glycine ligase: purD (MMOR_13300).
Step 3: 5'-Phosphoribosylglycinamide => 5'-Phosphoribosyl-N-formylglycinamide. 10-Formyltetrahydrofolate + 5'-Phosphoribosylglycinamide <=> Tetrahydrofolate + 5'-Phosphoribosyl-N-formylglycinamide (R04325, EC 2.1.2.2). Catalysed by phosphoribosylglycinamide formyltransferase 1: purN (MMOR_16290). Alternatively: Formate + ATP + 5'-Phosphoribosylglycinamide <=> ADP + Orthophosphate + 5'-Phosphoribosyl-N-formylglycinamide (R06974, EC 6.3.1.21). Catalysed by phosphoribosylglycinamide formyltransferase 2: purT (MMOR_60180).
Step 4: 5'-Phosphoribosyl-N-formylglycinamide => 2-(Formamido)-N1-(5'-phosphoribosyl)acetamidine. ATP + 5'-Phosphoribosyl-N-formylglycinamide + L-Glutamine + H2O <=> ADP + Orthophosphate + 2-(Formamido)-N1-(5'-phosphoribosyl)acetamidine + L-Glutamate (R04463, EC 6.3.5.3). Catalysed by phosphoribosylformylglycinamidine synthase subunit PurS: purS (MMOR_13490); phosphoribosylformylglycinamidine synthase subunit PurQ / glutaminase: purQ (MMOR_13500); phosphoribosylformylglycinamidine synthase subunit PurL: purL (MMOR_13580).
Step 5: 2-(Formamido)-N1-(5'-phosphoribosyl)acetamidine => Aminoimidazole ribotide. ATP + 2-(Formamido)-N1-(5'-phosphoribosyl)acetamidine <=> ADP + Orthophosphate + Aminoimidazole ribotide (R04208, EC 6.3.3.1). Catalysed by phosphoribosylformylglycinamidine cyclo-ligase: purM (MMOR_13730).
Step 6: Aminoimidazole ribotide => 5-Carboxyamino-1-(5-phospho-D-ribosyl)imidazole. ATP + Aminoimidazole ribotide + HCO3- <=> ADP + Orthophosphate + 5-Carboxyamino-1-(5-phospho-D-ribosyl)imidazole (R07404, EC 6.3.4.18). Catalysed by 5-(carboxyamino)imidazole ribonucleotide synthase: purK (MMOR_51320).
Step 7: 5-Carboxyamino-1-(5-phospho-D-ribosyl)imidazole <=> 1-(5-Phospho-D-ribosyl)-5-amino-4-imidazolecarboxylate (R07405, EC 5.4.99.18). Catalysed by 5-(carboxyamino)imidazole ribonucleotide mutase: purE (MMOR_51310).
Step 8: 1-(5-Phospho-D-ribosyl)-5-amino-4-imidazolecarboxylate <=> 1-(5'-Phosphoribosyl)-5-amino-4-(N-succinocarboxamide)-imidazole. ATP + 1-(5-Phospho-D-ribosyl)-5-amino-4-imidazolecarboxylate + L-Aspartate <=> ADP + Orthophosphate + 1-(5'-Phosphoribosyl)-5-amino-4-(N-succinocarboxamide)-imidazole (R04591, EC 6.3.2.6). Catalysed by phosphoribosylaminoimidazole-succinocarboxamide synthase: purC (MMOR_13400).
Step 9: 1-(5'-Phosphoribosyl)-5-amino-4-(N-succinocarboxamide)-imidazole <=> 1-(5'-Phosphoribosyl)-5-amino-4-imidazolecarboxamide. 1-(5'-Phosphoribosyl)-5-amino-4-(N-succinocarboxamide)-imidazole <=> Fumarate + 1-(5'-Phosphoribosyl)-5-amino-4-imidazolecarboxamide (R04559, EC 4.3.2.2). Catalysed by adenylosuccinate lyase: purB (MMOR_13350).
Step 10: 1-(5'-Phosphoribosyl)-5-amino-4-imidazolecarboxamide => 1-(5'-Phosphoribosyl)-5-formamido-4-imidazolecarboxamide. 10-Formyltetrahydrofolate + 1-(5'-Phosphoribosyl)-5-amino-4-imidazolecarboxamide <=> Tetrahydrofolate + 1-(5'-Phosphoribosyl)-5-formamido-4-imidazolecarboxamide (R04560, EC 2.1.2.3). Catalysed by phosphoribosylaminoimidazolecarboxamide formyltransferase / IMP cyclohydrolase: purH (MMOR_16300).
Step 11: 1-(5'-Phosphoribosyl)-5-formamido-4-imidazolecarboxamide <=> IMP. IMP + H2O <=> 1-(5'-Phosphoribosyl)-5-formamido-4-imidazolecarboxamide (R01127, EC 3.5.4.10). Catalysed by phosphoribosylaminoimidazolecarboxamide formyltransferase / IMP cyclohydrolase: purH.

Guanine ribonucleotide biosynthesis, IMP => GDP,GTP (module M00050, complete in this genome)
Step 1: IMP => Xanthosine 5'-phosphate. IMP + NAD+ + H2O <=> Xanthosine 5'-phosphate + NADH + H+ (R01130, EC 1.1.1.205). Catalysed by IMP dehydrogenase: MMOR_52800, guaB (MMOR_52810).
Step 2: Xanthosine 5'-phosphate => GMP. ATP + Xanthosine 5'-phosphate + Ammonia <=> AMP + Diphosphate + GMP (R01230, EC 6.3.5.2). Catalysed by GMP synthase (glutamine-hydrolysing): MMOR_34410, guaA (MMOR_52730). Alternatively: ATP + Xanthosine 5'-phosphate + L-Glutamine + H2O <=> AMP + Diphosphate + GMP + L-Glutamate (R01231, EC 6.3.5.2). Catalysed by GMP synthase (glutamine-hydrolysing): MMOR_34410, guaA.
Step 3: GMP <=> GDP. ATP + GMP <=> ADP + GDP (R00332, EC 2.7.4.8). Catalysed by guanylate kinase: gmk (MMOR_38120).
Step 4: GDP <=> GTP. ATP + GDP <=> ADP + GTP (R00330, EC 2.7.4.6). Catalysed by nucleoside-diphosphate kinase: ndk (MMOR_26300).

Adenine ribonucleotide biosynthesis, IMP => ADP,ATP (module M00049, complete in this genome)
Step 1: IMP => N6-(1,2-Dicarboxyethyl)-AMP. GTP + IMP + L-Aspartate <=> GDP + Orthophosphate + N6-(1,2-Dicarboxyethyl)-AMP (R01135, EC 6.3.4.4). Catalysed by adenylosuccinate synthase: purA (MMOR_60260).
Step 2: N6-(1,2-Dicarboxyethyl)-AMP => AMP. N6-(1,2-Dicarboxyethyl)-AMP <=> Fumarate + AMP (R01083, EC 4.3.2.2). Catalysed by adenylosuccinate lyase: purB.
Step 3: AMP <=> ADP. ATP + AMP <=> 2 ADP (R00127, EC 2.7.4.3). Catalysed by adenylate kinase: adk (MMOR_53650).
Step 4: ADP <=> ATP. ATP + NDP <=> ADP + Nucleoside triphosphate (R00331, EC 2.7.4.6). Catalysed by nucleoside-diphosphate kinase: ndk.

Deoxyribonucleotide biosynthesis, ADP/GDP/CDP/UDP => dATP/dGTP/dCTP/dUTP (module M00053, complete in this genome)
Step 1: ADP => dADP. dADP + Thioredoxin disulfide + H2O <=> Thioredoxin + ADP (R02017, EC 1.17.4.1). Catalysed by ribonucleoside-diphosphate reductase alpha chain: nrdE2 (MMOR_44390); ribonucleoside-diphosphate reductase beta chain: nrdF2 (MMOR_44280), MMOR_47270.
Step 2: dADP <=> dATP. ATP + dADP <=> ADP + dATP (R01137, EC 2.7.4.6). Catalysed by nucleoside-diphosphate kinase: ndk.
Step 3: New starting compound: GDP => dGDP. dGDP + Thioredoxin disulfide + H2O <=> GDP + Thioredoxin (R02019, EC 1.17.4.1). Catalysed by ribonucleoside-diphosphate reductase alpha chain: nrdE2; ribonucleoside-diphosphate reductase beta chain: nrdF2, MMOR_47270.
Step 4: dGDP <=> dGTP. ATP + dGDP <=> ADP + dGTP (R01857, EC 2.7.4.6). Catalysed by nucleoside-diphosphate kinase: ndk.
Step 5: New starting compound: CDP => dCDP. dCDP + Thioredoxin disulfide + H2O <=> Thioredoxin + CDP (R02024, EC 1.17.4.1). Catalysed by ribonucleoside-diphosphate reductase alpha chain: nrdE2; ribonucleoside-diphosphate reductase beta chain: nrdF2, MMOR_47270.
Step 6: dCDP => dCTP. ATP + dCDP <=> ADP + dCTP (R02326, EC 2.7.4.6). Catalysed by nucleoside-diphosphate kinase: ndk.
Step 7: New starting compound: UDP => dUDP. dUDP + Thioredoxin disulfide + H2O <=> Thioredoxin + UDP (R02018, EC 1.17.4.1). Catalysed by ribonucleoside-diphosphate reductase alpha chain: nrdE2; ribonucleoside-diphosphate reductase beta chain: nrdF2, MMOR_47270.
Step 8: dUDP => dUTP. ATP + dUDP <=> ADP + dUTP (R02331, EC 2.7.4.6). Catalysed by nucleoside-diphosphate kinase: ndk.

Adenine ribonucleotide degradation, AMP => Urate (module M00958, partly present)
Step 1: AMP => IMP. Reaction R00181. No gene is listed for this step.
Step 2: IMP => Inosine. IMP + H2O <=> Inosine + Orthophosphate (R01126, EC 3.1.3.5). Catalysed by 5'-nucleotidase: MMOR_42660.
Step 3: From the substrate of step 1: AMP => Adenosine. AMP + H2O <=> Adenosine + Orthophosphate (R00183, EC 3.1.3.5). Catalysed by 5'-nucleotidase: MMOR_42660.
Step 4: Adenosine => Inosine. Adenosine + H2O <=> Inosine + Ammonia (R01560, EC 3.5.4.4). Catalysed by adenosine deaminase: add (MMOR_51940); purine-nucleoside/S-methyl-5'-thioadenosine phosphorylase / adenosine deaminase: MMOR_30670.
Step 5: Inosine <=> Hypoxanthine. Inosine + Orthophosphate <=> Hypoxanthine + alpha-D-Ribose 1-phosphate (R01863, EC 2.4.2.1). Catalysed by purine-nucleoside phosphorylase: punA (MMOR_51840); purine-nucleoside/S-methyl-5'-thioadenosine phosphorylase / adenosine deaminase: MMOR_30670.
Step 6: Hypoxanthine => Xanthine. Reaction R01768 or R01769. No gene is listed for this step.
Step 7: Xanthine => Urate. Reaction R02103 or R02107. No gene is listed for this step.

Guanine ribonucleotide degradation, GMP => Urate (module M00959, partly present)
Step 1: GMP => Guanosine. GMP + H2O <=> Guanosine + Orthophosphate (R01227, EC 3.1.3.5). Catalysed by 5'-nucleotidase: MMOR_42660.
Step 2: Guanosine <=> Guanine. Guanosine + Orthophosphate <=> Guanine + alpha-D-Ribose 1-phosphate (R02147, EC 2.4.2.1). Catalysed by purine-nucleoside phosphorylase: punA; purine-nucleoside/S-methyl-5'-thioadenosine phosphorylase / adenosine deaminase: MMOR_30670.
Step 3: Guanine => Xanthine. Reaction R01676. No gene is listed for this step.
Step 4: Xanthine => Urate. Reaction R02103 or R02107. No gene is listed for this step.

Further reactions
5-Hydroxy-2-oxo-4-ureido-2,5-dihydro-1H-imidazole-5-carboxylate => (S)-Allantoin. 5-Hydroxy-2-oxo-4-ureido-2,5-dihydro-1H-imidazole-5-carboxylate <=> (S)-Allantoin + CO2 (R06604, EC 4.1.1.97). Catalysed by 2-oxo-4-hydroxy-4-carboxy-5-ureidoimidazoline decarboxylase: MMOR_11140.
D-Ribose 5-phosphate => 5-Phospho-alpha-D-ribose 1-diphosphate. ATP + D-Ribose 5-phosphate <=> AMP + 5-Phospho-alpha-D-ribose 1-diphosphate (R01049, EC 2.7.6.1). Catalysed by ribose-phosphate pyrophosphokinase: prs (MMOR_17040).
1-(5'-Phosphoribosyl)-5-amino-4-imidazolecarboxamide <=> 5-Amino-4-imidazolecarboxyamide. 1-(5'-Phosphoribosyl)-5-amino-4-imidazolecarboxamide + Diphosphate <=> 5-Amino-4-imidazolecarboxyamide + 5-Phospho-alpha-D-ribose 1-diphosphate (R04378, EC 2.4.2.7). Catalysed by adenine phosphoribosyltransferase: apt (MMOR_39080).
Hypoxanthine => IMP. IMP + Diphosphate <=> Hypoxanthine + 5-Phospho-alpha-D-ribose 1-diphosphate (R01132, EC 2.4.2.8). Catalysed by hypoxanthine phosphoribosyltransferase: hpt (MMOR_11200).
Adenine <=> Deoxyadenosine. Deoxyadenosine + Orthophosphate <=> Adenine + 2-Deoxy-D-ribose 1-phosphate (R02557, EC 2.4.2.1). Catalysed by purine-nucleoside phosphorylase: punA.
dAMP <=> dADP. ATP + dAMP <=> ADP + dADP (R01547, EC 2.7.4.3). Catalysed by adenylate kinase: adk.
dAMP <=> Deoxyadenosine. dAMP + H2O <=> Deoxyadenosine + Orthophosphate (R02088, EC 3.1.3.5). Catalysed by 5'-nucleotidase: MMOR_42660.
Deoxyadenosine => Deoxyinosine. Deoxyadenosine + H2O <=> Deoxyinosine + Ammonia (R02556, EC 3.5.4.4). Catalysed by adenosine deaminase: add.
Deoxyinosine <=> Hypoxanthine. Deoxyinosine + Orthophosphate <=> Hypoxanthine + 2-Deoxy-D-ribose 1-phosphate (R02748, EC 2.4.2.1). Catalysed by purine-nucleoside phosphorylase: punA.
AMP <=> Adenine. AMP + Diphosphate <=> Adenine + 5-Phospho-alpha-D-ribose 1-diphosphate (R00190, EC 2.4.2.7). Catalysed by adenine phosphoribosyltransferase: apt.
Inosine => Hypoxanthine. Inosine + H2O <=> Hypoxanthine + D-Ribose (R01770, EC 3.2.2.1). Catalysed by purine nucleosidase: MMOR_52670.
Adenosine <=> AMP. ATP + Adenosine <=> ADP + AMP (R00185, EC 2.7.1.20). Catalysed by adenosine kinase: MMOR_30210.
Adenosine => Adenine. Adenosine + H2O <=> Adenine + D-Ribose (R01245, EC 3.2.2.1). Catalysed by purine nucleosidase: MMOR_52670.
Adenosine <=> Adenine. Adenosine + Orthophosphate <=> Adenine + alpha-D-Ribose 1-phosphate (R01561, EC 2.4.2.1). Catalysed by purine-nucleoside phosphorylase: punA; purine-nucleoside/S-methyl-5'-thioadenosine phosphorylase / adenosine deaminase: MMOR_30670.
Xanthine => Xanthosine 5'-phosphate. Xanthosine 5'-phosphate + Diphosphate <=> Xanthine + 5-Phospho-alpha-D-ribose 1-diphosphate (R02142, EC 2.4.2.8). Catalysed by hypoxanthine phosphoribosyltransferase: hpt.
Xanthosine 5'-phosphate => Xanthosine. Xanthosine 5'-phosphate + H2O <=> Xanthosine + Orthophosphate (R02719, EC 3.1.3.5). Catalysed by 5'-nucleotidase: MMOR_42660.
Xanthosine => Xanthine. Xanthosine + H2O <=> Xanthine + D-Ribose (R02143, EC 3.2.2.1). Catalysed by purine nucleosidase: MMOR_52670.
Xanthosine <=> Xanthine. Xanthosine + Orthophosphate <=> Xanthine + alpha-D-Ribose 1-phosphate (R02297, EC 2.4.2.1). Catalysed by purine-nucleoside phosphorylase: punA.
Urea => HCO3- + Ammonia. Urea + 2 H2O <=> HCO3- + 2 Ammonia (R13420, EC 3.5.1.5). Catalysed by urease subunit alpha: ureC (MMOR_33140); urease subunit beta: ureB (MMOR_33130); urease subunit gamma: ureA (MMOR_33120).
ADP => P1,P4-Bis(5'-adenosyl)tetraphosphate. ADP + ATP <=> Orthophosphate + P1,P4-Bis(5'-adenosyl)tetraphosphate (R00126, EC 2.7.7.53). Catalysed by ATP adenylyltransferase: MMOR_39390.
ATP => AMP. ATP + H2O <=> AMP + Diphosphate (R00087, EC 3.6.1.9). Catalysed by nucleoside triphosphate diphosphatase: mazG (MMOR_17090).
ATP => 3',5'-Cyclic AMP. ATP <=> 3',5'-Cyclic AMP + Diphosphate (R00089, EC 4.6.1.1). Catalysed by adenylate cyclase: MMOR_10990, MMOR_19650, MMOR_21450, MMOR_22770, MMOR_30110, cya (MMOR_31000).
GMP => IMP. IMP + Ammonia + NADP+ <=> GMP + NADPH + H+ (R01134, EC 1.7.1.7). Catalysed by GMP reductase: MMOR_33060.
Guanosine => Guanine. Guanosine + H2O <=> Guanine + D-Ribose (R01677, EC 3.2.2.1). Catalysed by purine nucleosidase: MMOR_52670.
Guanine => GMP. GMP + Diphosphate <=> Guanine + 5-Phospho-alpha-D-ribose 1-diphosphate (R01229, EC 2.4.2.8). Catalysed by hypoxanthine phosphoribosyltransferase: hpt.
dGTP => dGMP. dGTP + H2O <=> dGMP + Diphosphate (R01855, EC 3.6.1.-). Catalysed by XTP/dITP diphosphohydrolase: rdgB (MMOR_22610); XTP/dITP diphosphohydrolase: rdgB (MMOR_22610), mazG.
dGMP <=> Deoxyguanosine. dGMP + H2O <=> Deoxyguanosine + Orthophosphate (R01968, EC 3.1.3.5). Catalysed by 5'-nucleotidase: MMOR_42660.
dGMP <=> dGDP. ATP + dGMP <=> ADP + dGDP (R02090, EC 2.7.4.8). Catalysed by guanylate kinase: gmk.
N6-Succino-2-amino-2'-deoxyadenylate => dZMP. N6-Succino-2-amino-2'-deoxyadenylate <=> dZMP + Fumarate (R12851, EC 4.3.2.2). Catalysed by adenylosuccinate lyase: purB.
dZMP => dZDP. dZMP + ATP <=> dZDP + ADP (R12852, EC 2.7.4.8). Catalysed by guanylate kinase: gmk.
dZDP => dZTP. dZDP + ATP <=> dZTP + ADP (R12853, EC 2.7.4.6). Catalysed by nucleoside-diphosphate kinase: ndk.
Deoxyguanosine <=> Guanine. Deoxyguanosine + Orthophosphate <=> Guanine + 2-Deoxy-D-ribose 1-phosphate (R01969, EC 2.4.2.1). Catalysed by purine-nucleoside phosphorylase: punA.
dGTP => Deoxyguanosine. dGTP + H2O <=> Deoxyguanosine + Triphosphate (R01856, EC 3.1.5.1). Catalysed by dGTPase: dgt (MMOR_27830).
GTP => GMP. GTP + H2O <=> GMP + Diphosphate (R00426, EC 3.6.1.9). Catalysed by nucleoside triphosphate diphosphatase: mazG.
GTP => Guanosine 3'-diphosphate 5'-triphosphate. ATP + GTP <=> AMP + Guanosine 3'-diphosphate 5'-triphosphate (R00429, EC 2.7.6.5). Catalysed by GTP diphosphokinase / guanosine-3',5'-bis(diphosphate) 3'-diphosphatase: relA (MMOR_39070).
Guanosine 3'-diphosphate 5'-triphosphate <=> Guanosine 3',5'-bis(diphosphate). Guanosine 3'-diphosphate 5'-triphosphate + H2O <=> Guanosine 3',5'-bis(diphosphate) + Orthophosphate (R03409, EC 3.6.1.11, 3.6.1.40). Catalysed by exopolyphosphatase / guanosine-5'-triphosphate,3'-diphosphate pyrophosphatase: MMOR_58020, MMOR_17140.
Guanosine 3',5'-bis(diphosphate) <=> GDP. Guanosine 3',5'-bis(diphosphate) + H2O <=> GDP + Diphosphate (R00336, EC 3.1.7.2). Catalysed by GTP diphosphokinase / guanosine-3',5'-bis(diphosphate) 3'-diphosphatase: relA.
GTP => 3',5'-Cyclic GMP. GTP <=> 3',5'-Cyclic GMP + Diphosphate (R00434, EC 4.6.1.1). Catalysed by adenylate cyclase: MMOR_10990, MMOR_19650, MMOR_21450, MMOR_22770, MMOR_30110, cya.
IDP <=> ITP. ATP + IDP <=> ADP + ITP (R00722, EC 2.7.4.6). Catalysed by nucleoside-diphosphate kinase: ndk.
ITP => IMP. ITP + H2O <=> IMP + Diphosphate (R00720, EC 3.6.1.66). Catalysed by XTP/dITP diphosphohydrolase: rdgB; XTP/dITP diphosphohydrolase: rdgB, mazG.
alpha-D-Ribose 1-phosphate <=> D-Ribose 5-phosphate (R01057, EC 5.4.2.2). Catalysed by phosphoglucomutase: pgm (MMOR_46250).
XTP => Xanthosine 5'-phosphate. XTP + H2O <=> Xanthosine 5'-phosphate + Diphosphate (R02720, EC 3.6.1.66). Catalysed by XTP/dITP diphosphohydrolase: rdgB.
dIDP <=> dITP. ATP + dIDP <=> ADP + dITP (R03530, EC 2.7.4.6). Catalysed by nucleoside-diphosphate kinase: ndk.
dITP => 2'-Deoxyinosine 5'-phosphate. dITP + H2O <=> 2'-Deoxyinosine 5'-phosphate + Diphosphate (R03531, EC 3.6.1.66). Catalysed by XTP/dITP diphosphohydrolase: rdgB.
Sulfate => Adenylyl sulfate. ATP + Sulfate <=> Diphosphate + Adenylyl sulfate (R00529, EC 2.7.7.4). Catalysed by bifunctional enzyme CysN/CysC: MMOR_61270, cysNC (MMOR_21810); sulfate adenylyltransferase subunit 1: MMOR_00180; sulfate adenylyltransferase subunit 2: MMOR_61260, MMOR_00170, cysD (MMOR_21800).
Adenylyl sulfate => 3'-Phosphoadenylyl sulfate. ATP + Adenylyl sulfate <=> ADP + 3'-Phosphoadenylyl sulfate (R00509, EC 2.7.1.25). Catalysed by adenylylsulfate kinase: MMOR_00200; bifunctional enzyme CysN/CysC: MMOR_61270, cysNC.
Adenylyl sulfate => P1,P4-Bis(5'-adenosyl)tetraphosphate. Adenylyl sulfate + ATP <=> Sulfate + P1,P4-Bis(5'-adenosyl)tetraphosphate (R01618, EC 2.7.7.53). Catalysed by ATP adenylyltransferase: MMOR_39390.

Modules complete in this genome
De novo purine biosynthesis, PRPP + glutamine => IMP (M00048)
Adenine ribonucleotide biosynthesis, IMP => ADP,ATP (M00049)
Guanine ribonucleotide biosynthesis, IMP => GDP,GTP (M00050)
Deoxyribonucleotide biosynthesis, ADP/GDP/CDP/UDP => dATP/dGTP/dCTP/dUTP (M00053)
PRPP biosynthesis, ribose-5P => PRPP (M00005)
